Pathway: Hippo signaling pathway - fly - Prionailurus bengalensis (leopard cat)
KEGG pathway pbg04391
Organism: Prionailurus bengalensis (leopard cat) (Eukaryotes > Animals > Mammals > Carnivora)
Genes are placed on KEGG's reference pathway by orthology. The organism may not use every step.
Class: Environmental Information Processing > Signal transduction

## Interactions and regulation (reference wiring, genes placed by orthology)
  FJX1 inhibits DCHS1/122468918 [DCHS1_2].
  DCHS1/122468918 [DCHS1_2] binds FAT4.
  122472751 [CSNK1E] activates FAT4 by phosphorylation.
  LIX1L activates FAT4.
  LLGL1/LLGL2 inhibits PRKCI.
  PRKCI indirectly activates RASSF4/RASSF2.
  RASSF4/RASSF2 inhibits STK3.
  STK3 activates LATS2/LATS1 and MOB1B/MOB1A by phosphorylation.
  LATS2/LATS1 inhibits YAP1 by phosphorylation.
  ACTB/ACTG1 indirectly inhibits LATS2/LATS1.
  RERE binds FAT4.
  FJX1 activates FAT4.
  TP63 activates STK3.
  MAPK10/MAPK9/MAPK8 indirectly inhibits LATS2/LATS1.
  NF2 binds WWC1.
  NF2 activates SAV1.
  WWC1 activates SAV1.
  The complex of YAP1 + TEAD4 group (TEAD4, TEAD1, TEAD3, TEAD2) induces expression of CCNE1/CCNE2, MYC, WWC1, FJX1, CRB2/CRB1 and WNT1.
  CRB2/CRB1 binds CRB2/CRB1.
  AJUBA/LIMD1/WTIP inhibits SAV1 and LATS2/LATS1.
  LLGL1/LLGL2 indirectly inhibits YAP1.
  The complex of TSHZ2/TSHZ1/TSHZ3 + YAP1 induces expression of MYC.

## Genes
  WNT1 (122472345): proto-oncogene Wnt-1 [K03209]
  PPP2R1B (122482942): serine/threonine-protein phosphatase 2A 65 kDa regulatory subunit A beta isoform isoform X1 [K03456]
  PPP2R1A (122494778): serine/threonine-protein phosphatase 2A 65 kDa regulatory subunit A alpha isoform [K03456]
  PARD3 (122473270): partitioning defective 3 homolog isoform X1 [K04237]
  PPP2R2A (122472031): serine/threonine-protein phosphatase 2A 55 kDa regulatory subunit B alpha isoform isoform X1 [K04354]
  PPP2R2C (122479068): protein phosphatase 2, regulatory subunit B, gamma isoform X1 [K04354]
  PPP2R2B (122488685): serine/threonine-protein phosphatase 2A 55 kDa regulatory subunit B beta isoform isoform X1 [K04354]
  PPP2R2D (122493393): serine/threonine-protein phosphatase 2A 55 kDa regulatory subunit B delta isoform [K04354]
  MYC (122495809): myc proto-oncogene protein [K04377]
  122470396: LOW QUALITY PROTEIN: serine/threonine-protein phosphatase 2A catalytic subunit alpha isoform-like [K04382; EC 3.1.3.16]
  PPP2CB (122471830): serine/threonine-protein phosphatase 2A catalytic subunit beta isoform [K04382; EC 3.1.3.16]
  PPP2CA (122487407): serine/threonine-protein phosphatase 2A catalytic subunit alpha isoform [K04382; EC 3.1.3.16]
  STK3 (122495651): serine/threonine-protein kinase 3 [K04412]
  MAPK10 (122478691): mitogen-activated protein kinase 10 isoform X1 [K04440; EC 2.7.11.24]
  MAPK9 (122485896): mitogen-activated protein kinase 9 isoform X1 [K04440; EC 2.7.11.24]
  MAPK8 (122492960): mitogen-activated protein kinase 8 isoform X1 [K04440; EC 2.7.11.24]
  SMAD1 (122475908): mothers against decapentaplegic homolog 1 [K04676]
  RERE (122479897): arginine-glutamic acid dipeptide repeats protein isoform X1 [K05628]
  ACTB (122471245): actin beta/gamma 1 [K05692]
  ACTG1 (122485935): actin beta/gamma 1 [K05692]
  PRKCI (122491742): protein kinase C iota type [K06069; EC 2.7.11.13]
  PALS1 (122469236): protein PALS1 [K06091]
  PARD6B (122467273): partitioning defective 6 homolog beta [K06093]
  PARD6G (122470899): partitioning defective 6 homolog gamma [K06093]
  PARD6A (122495112): partitioning defective 6 homolog alpha isoform X1 [K06093]
  LLGL1 (122485038): lethal(2) giant larvae protein homolog 1 isoform X1 [K06094]
  LLGL2 (122485900): LLGL scribble cell polarity complex component 2 isoform X1 [K06094]
  MPDZ (122474868): multiple PDZ domain protein [K06095]
  CCNE1 (122494162): G1/S-specific cyclin-E1 [K06626]
  CCNE2 (122495617): G1/S-specific cyclin-E2 [K06626]
  122475103: 14-3-3 protein epsilon [K06630]
  YWHAE (122485132): 14-3-3 protein epsilon [K06630]
  MOB1B (122478824): MOB kinase activator 1 [K06685]
  MOB1A (122497027): MOB kinase activator 1 [K06685]
  LATS2 (122480471): serine/threonine-protein kinase LATS2 isoform X1 [K08791; EC 2.7.11.1]
  LATS1 (122490084): serine/threonine-protein kinase LATS1 [K08791; EC 2.7.11.1]
  122472751: casein kinase I isoform X1 [K08960; EC 2.7.11.1]
  TSHZ2 (122467259): teashirt homolog 2 [K09236]
  TSHZ1 (122470873): teashirt homolog 1 [K09236]
  TSHZ3 (122494158): teashirt homolog 3 [K09236]
  TEAD4 (122472444): transcriptional enhancer factor TEF-3 isoform X1 [K09448]
  TEAD1 (122483574): transcriptional enhancer factor TEF-1 isoform X1 [K09448]
  TEAD3 (122490449): transcriptional enhancer factor TEF-5 [K09448]
  TEAD2 (122494825): transcriptional enhancer factor TEF-4 isoform X1 [K09448]
  RASSF4 (122492990): Ras association domain-containing protein 2/4 [K09851]
  RASSF2 (122496536): Ras association domain-containing protein 2/4 [K09851]
  TP63 (122491613): tumor protein 63 isoform X1 [K10149]
  DLG1 (122491584): disks large homolog 1 isoform X1 [K12076]
  SCRIB (122495906): protein scribble homolog isoform X1 [K16175]
  122470778: 14-3-3 protein beta/theta/zeta [K16197]
  122494329: 14-3-3 protein beta/theta/zeta [K16197]
  YWHAZ (122495670): 14-3-3 protein beta/theta/zeta [K16197]
  YWHAB (122496226): 14-3-3 protein beta/theta/zeta [K16197]
  YWHAQ (122497484): 14-3-3 protein beta/theta/zeta [K16197]
  122468918: protocadherin-16/23 [K16507]
  DCHS1 (122483499): protocadherin-16/23 [K16507]
  FAT4 (122476320): protocadherin Fat 4 [K16669]
  LIX1L (122481067): LIX1-like protein [K16673]
  FJX1 (122483704): four-jointed box protein 1 [K16674]
  ZDHHC18 (122480134): palmitoyltransferase ZDHHC18 isoform X1 [K16675; EC 2.3.1.225]
  ZDHHC14 (122490399): LOW QUALITY PROTEIN: palmitoyltransferase ZDHHC14 [K16675; EC 2.3.1.225]
  LPP (122491615): lipoma-prefererred partner [K16676]
  CRB2 (122475161): protein crumbs [K16681]
  CRB1 (122475809): protein crumbs [K16681]
  AJUBA (122468880): LIM domain-containing protein [K16682]
  LIMD1 (122487168): LIM domain-containing protein [K16682]
  WTIP (122494119): LIM domain-containing protein [K16682]
  NF2 (122470413): merlin [K16684]
  WWC1 (122492740): protein KIBRA [K16685]
  SAV1 (122469075): scaffold protein salvador [K16686]
  YAP1 (122482883): transcriptional coactivator YAP1 [K16687]
  DLG5 (122492897): discs large protein 5 [K24050]
